AMP biosynthesis via salvage pathway in Eubacterium ramulus ATCC 29099

Class: Purine metabolism. Proteins placed by automatic annotation (unreviewed entries).

Sub-pathway: AMP from ADP
Step 1 of 1: adenylate kinase (EC 2.7.4.3). Genes: adk (HMPREF0373_01052, U2PZQ5)
  AMP + ATP = 2 ADP [RHEA:12973]

Sub-pathway: AMP from adenine
Step 1 of 1: adenine phosphoribosyltransferase (EC 2.4.2.7). Genes: apt (HMPREF0373_01125, U2R717)
  AMP + diphosphate = 5-phospho-alpha-D-ribose 1-diphosphate + adenine [RHEA:16609]
